MapMan bin: major CHO metabolism > synthesis > starch
Species: Eucalyptus grandis
Database: MapMan bin assignment (MapMan 3, Phytozome 201)
Identifier: 2.1.2.1002
Parent bin: major CHO metabolism > synthesis > starch

Genes assigned to this bin (1):
- glucose-6-p
